Pathway: Vitamin B6 metabolism - Lactiplantibacillus argentoratensis
KEGG pathway larg00750
Organism: Lactiplantibacillus argentoratensis (Prokaryotes > Bacteria > Bacilli > Lactiplantibacillus)
The steps and any description are KEGG's general ones. This genome's genes are matched to them by orthology.
Class: Metabolism > Metabolism of cofactors and vitamins

[Reactions]
* 2-Oxo-3-hydroxy-4-phosphobutanoate <=> O-Phospho-4-hydroxy-L-threonine. O-Phospho-4-hydroxy-L-threonine + 2-Oxoglutarate <=> 2-Oxo-3-hydroxy-4-phosphobutanoate + L-Glutamate (R05085, EC 2.6.1.52). Catalysed by phosphoserine aminotransferase: serC (LPA65_00920).
* O-Phospho-4-hydroxy-L-threonine => 4-Hydroxy-L-threonine. O-Phospho-4-hydroxy-L-threonine + H2O <=> 4-Hydroxy-L-threonine + Orthophosphate (R05086, EC 4.2.3.1). Catalysed by threonine synthase: LPA65_11920.
* Pyridoxine <=> Pyridoxal. Pyridoxine + NADP+ <=> Pyridoxal + NADPH + H+ (R01708, EC 1.1.1.65). Catalysed by pyridoxine 4-dehydrogenase: LPA65_00620.
* Pyridoxal => Pyridoxal phosphate. ATP + Pyridoxal <=> ADP + Pyridoxal phosphate (R00174, EC 2.7.1.35). Catalysed by pyridoxine kinase: LPA65_03470.
* Pyridoxine => Pyridoxine phosphate. ATP + Pyridoxine <=> ADP + Pyridoxine phosphate (R01909, EC 2.7.1.35). Catalysed by pyridoxine kinase: LPA65_03470.
* Pyridoxamine => Pyridoxamine phosphate. ATP + Pyridoxamine <=> ADP + Pyridoxamine phosphate (R02493, EC 2.7.1.35). Catalysed by pyridoxine kinase: LPA65_03470.
